# DNA replication - Pseudonaja textilis (eastern brown snake)
KEGG pathway ptex03030
Organism: Pseudonaja textilis (eastern brown snake) (Eukaryotes > Animals > Reptiles > Squamata)
Derived from the reference map by orthology, which does not show that the pathway is active here.
Class: Genetic Information Processing > Replication and repair

## Genes
MCM5 (113433153): DNA replication licensing factor MCM5 [K02209; EC 5.6.2.3]
MCM7 (113450547): DNA replication licensing factor MCM7 [K02210; EC 5.6.2.3]
MCM4 (113435436): DNA replication licensing factor MCM4 [K02212; EC 5.6.2.3]
113453083: DNA replication licensing factor MCM4 [K02212; EC 5.6.2.3]
POLA1 (113450152): DNA polymerase alpha subunit A [K02320; EC 2.7.7.7]
POLE (113448627): DNA polymerase epsilon subunit 1 [K02324; EC 2.7.7.7]
POLE2 (113435154): DNA polymerase epsilon subunit 2 [K02325; EC 2.7.7.7]
POLE3 (113443903): DNA polymerase epsilon subunit 3 [K02326; EC 2.7.7.7]
POLD1 (113442900): DNA polymerase delta catalytic subunit [K02327; EC 2.7.7.7]
POLD2 (113447730): DNA polymerase delta subunit 2 [K02328]
MCM2 (113451865): DNA replication licensing factor MCM2 [K02540; EC 5.6.2.3]
MCM3 (113444238): DNA replication licensing factor MCM3 [K02541; EC 5.6.2.3]
MCM6 (113445474): DNA replication licensing factor MCM6 [K02542; EC 5.6.2.3]
PRIM1 (113445559): DNA primase small subunit [K02684; EC 2.7.7.102]
PRIM2 (113432912): DNA primase large subunit [K02685]
SSBP1 (113451732): single-stranded DNA-binding protein, mitochondrial [K03111]
RNASEH1 (113432955): ribonuclease HI [K03469; EC 3.1.26.4]
POLD3 (113453011): DNA polymerase delta subunit 3 [K03504]
POLD4 (113453504): LOW QUALITY PROTEIN: DNA polymerase delta subunit 4 [K03505]
FEN1 (113449116): flap endonuclease-1 [K04799; EC 3.1.-.-]
113451793: flap endonuclease-1 [K04799; EC 3.1.-.-]
PCNA (113445809): proliferating cell nuclear antigen [K04802]
RPA1 (113450011): replication protein A 70 kDa DNA-binding subunit isoform X1 [K07466]
RPA2 (113437447): replication protein A 32 kDa subunit [K10739]
RPA3 (113440120): replication protein A 14 kDa subunit [K10740]
DNA2 (113444653): DNA replication ATP-dependent helicase/nuclease Dna2 [K10742; EC 5.6.2.3, 3.1.-.-]
RNASEH2A (113433638): ribonuclease H2 subunit A [K10743; EC 3.1.26.4]
RNASEH2B (113442684): ribonuclease H2 subunit B [K10744]
RNASEH2C (113446575): ribonuclease H2 subunit C [K10745]
LIG1 (113448488): DNA ligase 1 isoform X1 [K10747; EC 6.5.1.1, 6.5.1.6, 6.5.1.7]
RFC1 (113435789): replication factor C subunit 1 [K10754]
RFC4 (113439731): replication factor C subunit 4 [K10755]
113452423: replication factor C subunit 2-like [K10755]
RFC2 (113452424): replication factor C subunit 2-like [K10755]
RFC3 (113441724): replication factor C subunit 3 [K10756]
RFC5 (113448072): replication factor C subunit 5 [K10756]
